PlantSEED subsystem: Isoprenoid biosynthesis, nonmevalonate branch

Organism: Phaseolus vulgaris. PlantSEED functional roles with their genes and reactions; genes were assigned by protein similarity to curated Arabidopsis enzymes.

2-C-methyl-D-erythritol 4-phosphate cytidylyltransferase (EC 2.7.7.60)
  genes: Phvul.003G090900.1
  CTP + H+ + 2-C-methyl-D-erythritol4-phosphate <=> PPi + 4--cytidine5-diphospho-2-C-methyl-D-erythritol
4-diphosphocytidyl-2-C-methyl-D-erythritol kinase (EC 2.7.1.148)
  genes: Phvul.006G019500.1
  ATP + 4--cytidine5-diphospho-2-C-methyl-D-erythritol <=> ADP + H+ + 2-phospho-4--cytidine5-diphospho-2-C-methyl-D-erythritol
1-deoxy-D-xylulose 5-phosphate synthase (EC 2.2.1.7)
  genes: Phvul.006G159900.1, Phvul.003G287900.1, Phvul.003G148900.1, Phvul.003G287800.1, Phvul.003G099600.1, Phvul.009G095900.1
  Pyruvate + H+ + Glyceraldehyde3-phosphate <=> CO2 + 1-deoxy-D-xylulose5-phosphate
1-deoxy-D-xylulose 5-phosphate reductoisomerase (EC 1.1.1.267)
  genes: Phvul.003G081600.1, Phvul.003G200300.1, Phvul.010G023000.1
  NADP + 2-C-methyl-D-erythritol4-phosphate <=> NADPH + H+ + 1-deoxy-D-xylulose5-phosphate
4-hydroxy-3-methylbut-2-enyl diphosphate reductase (EC 1.17.1.2)
  genes: Phvul.011G047900.1
  NADH + H+ + 1-Hydroxy-2-methyl-2-butenyl 4-diphosphate => H2O + NAD + Isopentenyldiphosphate
  NADH + H+ + 1-Hydroxy-2-methyl-2-butenyl 4-diphosphate => H2O + NAD + DMAPP
  NADPH + H+ + 1-Hydroxy-2-methyl-2-butenyl 4-diphosphate => H2O + NADP + DMAPP
  NADPH + H+ + 1-Hydroxy-2-methyl-2-butenyl 4-diphosphate => H2O + NADP + Isopentenyldiphosphate
Isopentenyl-diphosphate delta-isomerase (EC 5.3.3.2)
  genes: Phvul.L002800.1
  Isopentenyldiphosphate <=> DMAPP
1-hydroxy-2-methyl-2-(E)-butenyl 4-diphosphate synthase (EC 1.17.7.1)
  genes: Phvul.005G135800.1
  H2O + 1-Hydroxy-2-methyl-2-butenyl 4-diphosphate + 2 Oxidized-ferredoxins <=> H+ + 2-C-methyl-D-erythritol2-4-cyclodiphosphate + 2 Reduced-ferredoxins
2-C-methyl-D-erythritol 2,4-cyclodiphosphate synthase (EC 4.6.1.12)
  genes: Phvul.002G159900.1
  CMP + 2-C-methyl-D-erythritol2-4-cyclodiphosphate => 2-phospho-4--cytidine5-diphospho-2-C-methyl-D-erythritol

Class: Cofactors

MetaCyc pathways covered: methylerythritol phosphate pathway I